GDP-alpha-D-mannose biosynthesis in Kingdonia uniflora

Class: Nucleotide-sugar biosynthesis. Proteins placed by automatic annotation (unreviewed entries).

Sub-pathway: alpha-D-mannose 1-phosphate from D-fructose 6-phosphate
Step 1 of 2: mannose-6-phosphate isomerase (EC 5.3.1.8). Genes: GIB67_018204 (A0A7J7NN12)
  D-mannose 6-phosphate = D-fructose 6-phosphate [RHEA:12356]
Step 2 of 2: phosphomannomutase (EC 5.4.2.8). Genes: GIB67_036392 (A0A7J7L401), GIB67_009207 (A0A7J7N2R4), GIB67_005190 (A0A7J7NNS6)
  alpha-D-mannose 1-phosphate = D-mannose 6-phosphate [RHEA:11140]

Not placed at a step:
Other members. Genes: GIB67_017448 (A0A7J7M4C3), GIB67_007800 (A0A7J7N1T7)
